# Ubiquinone and other terpenoid-quinone biosynthesis - Paenibacillus durus
KEGG pathway pdu00130
Organism: Paenibacillus durus (Prokaryotes > Bacteria > Bacilli > Paenibacillus)
Derived from the reference map by orthology, which does not show that the pathway is active here.
Class: Metabolism > Metabolism of cofactors and vitamins

[Menaquinone biosynthesis, futalosine pathway (module M00930, partly present)]
Step 1: Chorismate => 3-[(1-Carboxyvinyl)oxy]benzoate. Chorismate <=> 3-[(1-Carboxyvinyl)oxy]benzoate + H2O (R10666, EC 4.2.1.151). Catalysed by chorismate dehydratase: PDUR_17480.
Step 2: 3-[(1-Carboxyvinyl)oxy]benzoate => 6-Amino-6-deoxyfutalosine. S-Adenosyl-L-methionine + 3-[(1-Carboxyvinyl)oxy]benzoate + H2O <=> 6-Amino-6-deoxyfutalosine + L-Methionine + HCO3- (R10667, EC 2.5.1.120). Catalysed by aminodeoxyfutalosine synthase: PDUR_22270.
Step 3: 6-Amino-6-deoxyfutalosine => Futalosine. Reaction R10695. No gene is listed for this step.
Step 4: Futalosine => Dehypoxanthine futalosine. Futalosine + H2O <=> Dehypoxanthine futalosine + Hypoxanthine (R08587, EC 3.2.2.26). Catalysed by futalosine hydrolase: PDUR_26390.
Step 5: Dehypoxanthine futalosine => Cyclic dehypoxanthine futalosine. Dehypoxanthine futalosine + S-Adenosyl-L-methionine <=> Cyclic dehypoxanthine futalosine + 5'-Deoxyadenosine + L-Methionine (R08588, EC 1.21.98.1). Catalysed by cyclic dehypoxanthinyl futalosine synthase: PDUR_09370.
Step 6: Cyclic dehypoxanthine futalosine => 1,4-Dihydroxy-6-naphthoate. Cyclic dehypoxanthine futalosine <=> 1,4-Dihydroxy-6-naphthoate + Glycerone (R08589, EC 4.1.99.29). Catalysed by 5,8-dihydroxy-2-naphthoate synthase: PDUR_26395.

[Further reactions]
* 4-Hydroxybenzoate + all-trans-Polyprenyl diphosphate => 4-Hydroxy-3-polyprenylbenzoate. all-trans-Polyprenyl diphosphate + 4-Hydroxybenzoate <=> 4-Hydroxy-3-polyprenylbenzoate + Diphosphate (R05000, EC 2.5.1.39). Catalysed by 4-hydroxybenzoate polyprenyltransferase: PDUR_02240, PDUR_17490.
* 2-Methoxy-6-all-trans-polyprenyl-1,4-benzoquinol => 5-Methoxy-2-methyl-3-(all-trans-polyprenyl)benzene-1,4-diol. S-Adenosyl-L-methionine + 2-Methoxy-6-all-trans-polyprenyl-1,4-benzoquinol <=> S-Adenosyl-L-homocysteine + 5-Methoxy-2-methyl-3-(all-trans-polyprenyl)benzene-1,4-diol (R09737, EC 2.1.1.201). Catalysed by demethylmenaquinone methyltransferase / 2-methoxy-6-polyprenyl-1,4-benzoquinol methylase: PDUR_17495.
* Demethylmenaquinol => Menaquinol. Demethylmenaquinol + S-Adenosyl-L-methionine <=> Menaquinol + S-Adenosyl-L-homocysteine (R09736, EC 2.1.1.163). Catalysed by demethylmenaquinone methyltransferase / 2-methoxy-6-polyprenyl-1,4-benzoquinol methylase: PDUR_17495.
* 4-Hydroxy-3-polyprenylbenzoate => 2-Polyprenylphenol. 2-Polyprenylphenol + CO2 <=> 4-Hydroxy-3-polyprenylbenzoate (R04985, EC 4.1.1.98). Catalysed by flavin prenyltransferase: PDUR_17485.
* Phylloquinone => Phylloquinol. Phylloquinone + NADH + H+ <=> Phylloquinol + NAD+ (R03816, EC 1.6.5.2). Catalysed by NAD(P)H dehydrogenase (quinone): PDUR_08115, PDUR_26900, PDUR_27435.
* Menaquinone => Menaquinol. Menaquinone + H+ + NADH <=> Menaquinol + NAD+ (R02964, EC 1.6.5.2). Catalysed by NAD(P)H dehydrogenase (quinone): PDUR_08115, PDUR_26900, PDUR_27435.
* 2-Polyprenyl-6-methoxy-1,4-benzoquinone + S-Adenosyl-L-methionine <=> 2-Polyprenyl-3-methyl-6-methoxy-1,4-benzoquinone + S-Adenosyl-L-homocysteine (R08774). Catalysed by demethylmenaquinone methyltransferase / 2-methoxy-6-polyprenyl-1,4-benzoquinol methylase: PDUR_17495.

[Other genes on the map]
* PDUR_26010: 1,4-dihydroxy-2-naphthoate prenyltransferase
